Vesicle trafficking > Golgi-ER retrograde trafficking > vesicle tethering > COG tethering complex > component COG8
Lotus japonicus, MapMan bin assignment (PLAZA 5.0)

Identifier: 22.2.3.1.8
Parent bin: Vesicle trafficking > Golgi-ER retrograde trafficking > vesicle tethering > COG tethering complex

Genes assigned to this bin (1):
- Lj4g0027878
